Organism: Actinomarinicola tropica. Proteins placed by automatic annotation (unreviewed entries).

Sub-pathway: L-tryptophan from chorismate
Step 1 of 5: anthranilate synthase (EC 4.1.3.27). Genes: trpE (GH723_10575, A0A5Q2RJU9)
  chorismate + L-glutamine = anthranilate + pyruvate + L-glutamate + H(+) [RHEA:21732]
Step 2 of 5: anthranilate phosphoribosyltransferase (EC 2.4.2.18). Genes: trpD (GH723_11045, A0A5Q2RFH5)
  N-(5-phospho-beta-D-ribosyl)anthranilate + diphosphate = 5-phospho-alpha-D-ribose 1-diphosphate + anthranilate [RHEA:11768]
Step 3 of 5: phosphoribosylanthranilate isomerase (EC 5.3.1.24). Genes: trpF (GH723_10550, A0A5Q2RNM7)
  N-(5-phospho-beta-D-ribosyl)anthranilate = 1-(2-carboxyphenylamino)-1-deoxy-D-ribulose 5-phosphate [RHEA:21540]
Step 4 of 5: indole-3-glycerol-phosphate synthase (EC 4.1.1.48). Genes: trpC (GH723_10555, A0A5Q2RLP2)
  1-(2-carboxyphenylamino)-1-deoxy-D-ribulose 5-phosphate + H(+) = (1S,2R)-1-C-(indol-3-yl)glycerol 3-phosphate + CO2 + H2O [RHEA:23476]
Step 5 of 5: tryptophan synthase (EC 4.2.1.20). Genes: trpA (GH723_10540, A0A5Q2RF67), trpB (GH723_10545, A0A5Q2RF97)
  (1S,2R)-1-C-(indol-3-yl)glycerol 3-phosphate + L-serine = D-glyceraldehyde 3-phosphate + L-tryptophan + H2O [RHEA:10532]

Pathway: L-tryptophan biosynthesis (amino-acid biosynthesis) in Actinomarinicola tropica.
